A KEGG organism pathway
Organism: Lancefieldella parvula (Prokaryotes > Bacteria > Actinomycetota > Lancefieldella)
Projected from a reference pathway through KEGG orthologs, so not all of it need apply to this organism.

[Reactions]
  Phosphatidate => CDP-diacylglycerol. CTP + Phosphatidate <=> Diphosphate + CDP-diacylglycerol (R01799, EC 2.7.7.41). Catalysed by phosphatidate cytidylyltransferase: Apar_0710.
  sn-Glycerol 3-phosphate <=> Glycerone phosphate. sn-Glycerol 3-phosphate + NAD+ <=> Glycerone phosphate + NADH + H+ (R00842, EC 1.1.1.94). Catalysed by glycerol-3-phosphate dehydrogenase (NAD(P)+): Apar_0730.
  sn-Glycerol 3-phosphate <=> Glycerone phosphate. sn-Glycerol 3-phosphate + NADP+ <=> Glycerone phosphate + NADPH + H+ (R00844, EC 1.1.1.94). Catalysed by glycerol-3-phosphate dehydrogenase (NAD(P)+): Apar_0730.
  sn-Glycerol 3-phosphate => 1-Acyl-sn-glycerol 3-phosphate. Acyl phosphate + sn-Glycerol 3-phosphate <=> 1-Acyl-sn-glycerol 3-phosphate + Orthophosphate (R12241, EC 2.3.1.275). Catalysed by acyl phosphate:glycerol-3-phosphate acyltransferase: Apar_0729.
  CDP-diacylglycerol => Phosphatidylglycerophosphate. CDP-diacylglycerol + sn-Glycerol 3-phosphate <=> CMP + Phosphatidylglycerophosphate (R01801, EC 2.7.8.5). Catalysed by CDP-diacylglycerol---glycerol-3-phosphate 3-phosphatidyltransferase: Apar_0782.
  CDP-diacylglycerol + Phosphatidylglycerol => Cardiolipin. Phosphatidylglycerol + CDP-diacylglycerol <=> Cardiolipin + CMP (R02030, EC 2.7.8.41). Catalysed by cardiolipin synthase (CMP-forming): Apar_0749.

This pathway is Glycerophospholipid metabolism - Lancefieldella parvula.
KEGG pathway apv00564
Class: Metabolism > Lipid metabolism
